EMBL GEMs Afipia clevelandensis ATCC 49720: Tyrosine, Tryptophan, and Phenylalanine Metabolism
Organism: Afipia clevelandensis ATCC 49720
20 reactions and 22 genes.
The model file names no subsystems; reactions are grouped by the subsystem or pathway that their identifiers have in BiGG, VMH, KEGG or MetaCyc, so a group may be only a fragment of its pathway.

1. Anthranilate phosphoribosyltransferase (ANPRT), EC 2.4.2.18
   Anthranilate + 5-Phospho-alpha-D-ribose 1-diphosphate → Diphosphate + N-(5-Phospho-D-ribosyl)anthranilate  (cytosol)
   Genes: WP_002711636.1

2. Phosphoribosylanthranilate isomerase (irreversible) (PRAIi), EC 5.3.1.24
   N-(5-Phospho-D-ribosyl)anthranilate → 1-(2-Carboxyphenylamino)-1-deoxy-D-ribulose 5-phosphate  (cytosol)
   Genes: WP_002714054.1

3. Indole-3-glycerol-phosphate synthase (IGPS), EC 4.1.1.48
   1-(2-Carboxyphenylamino)-1-deoxy-D-ribulose 5-phosphate + H+ → C'-(3-Indolyl)-glycerol 3-phosphate + CO2 + H2O  (cytosol)
   Genes: WP_002711635.1

4. Tryptophan synthase (indoleglycerol phosphate) (TRPS1), EC 4.2.1.20
   C'-(3-Indolyl)-glycerol 3-phosphate + L-Serine → Glyceraldehyde 3-phosphate + H2O + L-Tryptophan  (cytosol)
   Genes: WP_002714055.1 and WP_002714056.1

5. Tryptophan synthase (indoleglycerol phosphate) (TRPS3), EC 4.2.1.20
   C'-(3-Indolyl)-glycerol 3-phosphate → Glyceraldehyde 3-phosphate + Indole  (cytosol)
   Genes: WP_002714056.1

6. Tryptophan synthase (indole) (TRPS2), EC 4.2.1.20
   Indole + L-Serine → H2O + L-Tryptophan  (cytosol)
   Genes: WP_002714055.1

7. 3-deoxy-D-arabino-heptulosonate 7-phosphate synthetase (DDPA), EC 2.5.1.54
   D-Erythrose 4-phosphate + H2O + Phosphoenolpyruvate → 2-Dehydro-3-deoxy-D-arabino-heptonate 7-phosphate + Phosphate  (cytosol)
   Genes: WP_002711269.1

8. 3-dehydroquinate synthase (DHQS), EC 4.2.3.4
   2-Dehydro-3-deoxy-D-arabino-heptonate 7-phosphate → 3-Dehydroquinate + Phosphate  (cytosol)
   Genes: WP_002713656.1 or WP_002714206.1

9. 3-dehydroquinate dehydratase, irreversible (DHQTi), EC 4.2.1.10
   3-Dehydroquinate → 3-Dehydroshikimate + H2O  (cytosol)
   Genes: WP_002711977.1

10. Shikimate dehydrogenase (SHK3Dr), EC 1.1.1.282
   3-Dehydroshikimate + H+ + NADPH ⇌ NADP+ + Shikimate  (cytosol)
   Genes: WP_002713162.1

11. Shikimate kinase (SHKK), EC 2.7.1.71
   ATP + Shikimate → ADP + H+ + Shikimate 5-phosphate  (cytosol)
   Genes: WP_002713657.1 or WP_002714206.1

12. 3-phosphoshikimate 1-carboxyvinyltransferase (PSCVT), EC 2.5.1.19
   Phosphoenolpyruvate + Shikimate 5-phosphate ⇌ 5-O-(1-Carboxyvinyl)-3-phosphoshikimate + Phosphate  (cytosol)
   Genes: WP_085946817.1

13. Chorismate synthase (CHORS), EC 4.2.3.5
   5-O-(1-Carboxyvinyl)-3-phosphoshikimate → Chorismate + Phosphate  (cytosol)
   Genes: WP_002714788.1

14. Chorismate mutase (CHORM), EC 5.4.99.5
   Chorismate → Prephenate  (cytosol)
   Genes: WP_002714573.1

15. Prephenate dehydrogenase (PPND), EC 1.3.1.12
   NAD+ + Prephenate → 3-(4-Hydroxyphenyl)pyruvate + CO2 + NADH  (cytosol)
   Genes: WP_040301611.1 or WP_085946817.1

16. Tyrosine transaminase (TYRTA), EC 2.6.1.1, 2.6.1.5, 2.6.1.57
   2-Oxoglutarate + L-Tyrosine ⇌ 3-(4-Hydroxyphenyl)pyruvate + L-Glutamate  (cytosol)
   Genes: WP_002711287.1 or WP_002713168.1 or WP_002713893.1 or WP_002714572.1 or WP_002714631.1 or WP_051053194.1

17. Phenylalanine transaminase (PHETA1), EC 2.6.1.9
   2-Oxoglutarate + L-Phenylalanine ⇌ L-Glutamate + Phenylpyruvate  (cytosol)
   Genes: WP_002711287.1 or WP_002713168.1 or WP_002713893.1 or WP_002714572.1 or WP_002714631.1 or WP_051053194.1

18. Indolepyruvate ferredoxin oxidoreductase (phenylpyvurate) (IOR2b)
   CoA + Phenylpyruvate + Ferredoxin (oxidized form 4:2) ⇌ CO2 + H+ + Phenylacetyl-CoA + Ferredoxin (reduced form 4:2)  (cytosol)

19. Indolepyruvate ferredoxin oxidoreductase (IORb)
   CoA + Indolepyruvate + Ferredoxin (oxidized form 4:2) ⇌ CO2 + H+ + Ferredoxin (reduced form 4:2) + S-2-(indol-3-yl)acetyl-CoA  (cytosol)

20. Prephenate dehydratase (PPNDH), EC 4.2.1.91
   H+ + Prephenate → CO2 + H2O + Phenylpyruvate  (cytosol)
   Genes: WP_002714408.1 or WP_002714573.1